EMBL GEMs Kordia algicida OT 1: Cell Envelope Biosynthesis
Organism: Kordia algicida OT 1
108 reactions and 28 genes.
The model file names no subsystems; reactions are grouped by the subsystem or pathway that their identifiers have in BiGG, VMH, KEGG or MetaCyc, so a group may be only a fragment of its pathway.

reaction | equation | compartment | EC | gene rule | PMID
3-oxoacyl-[acyl-carrier-protein] reductase (n-C4:0) | Acetoacetyl-ACP + H+ + NADPH ⇌ (3R)-3-Hydroxyacyl-[acyl-carrier protein] + NADP+ | cytosol | 1.1.1.100 | WP_007093673.1 or WP_007093868.1 or WP_007095246.1 | -
3-hydroxyacyl-[acyl-carrier-protein] dehydratase (n-C4:0) | (3R)-3-Hydroxyacyl-[acyl-carrier protein] → But-2-enoyl-[acyl-carrier protein] + H2O | cytosol | 4.2.1.58 | - | -
Enoyl-[acyl-carrier-protein] reductase (NADH) (n-C4:0) | But-2-enoyl-[acyl-carrier protein] + H+ + NADH → Butyryl-ACP (n-C4:0ACP) + NAD+ | cytosol | 2.3.1.- | WP_007094524.1 or WP_007094704.1 | -
3-oxoacyl-[acyl-carrier-protein] synthase (n-C6:0) | Butyryl-ACP (n-C4:0ACP) + H+ + Malonyl-[acyl-carrier protein] → 3-Oxohexanoyl-[acyl-carrier protein] + Acyl carrier protein + CO2 | cytosol | 2.3.1.86 | WP_007095830.1 or WP_007095950.1 | -
3-oxoacyl-[acyl-carrier-protein] reductase (n-C6:0) | 3-Oxohexanoyl-[acyl-carrier protein] + H+ + NADPH ⇌ (R)-3-Hydroxyhexanoyl-[acyl-carrier protein] + NADP+ | cytosol | 2.3.1.86 | WP_007093673.1 or WP_007093868.1 or WP_007095246.1 | -
3-hydroxyacyl-[acyl-carrier-protein] dehydratase (n-C6:0) | (R)-3-Hydroxyhexanoyl-[acyl-carrier protein] → H2O + Trans-Hex-2-enoyl-[acyl-carrier protein] | cytosol | 4.2.1.59 | - | -
Enoyl-[acyl-carrier-protein] reductase (NADH) (n-C6:0) | H+ + NADH + Trans-Hex-2-enoyl-[acyl-carrier protein] → Hexanoyl-ACP (n-C6:0ACP) + NAD+ | cytosol | 2.3.1.- | WP_007094524.1 or WP_007094704.1 | -
3-oxoacyl-[acyl-carrier-protein] synthase (n-C8:0) | H+ + Hexanoyl-ACP (n-C6:0ACP) + Malonyl-[acyl-carrier protein] → 3-Oxooctanoyl-[acyl-carrier protein] + Acyl carrier protein + CO2 | cytosol | 2.3.1.86 | WP_007095830.1 or WP_007095950.1 | -
3-oxoacyl-[acyl-carrier-protein] reductase (n-C8:0) | 3-Oxooctanoyl-[acyl-carrier protein] + H+ + NADPH ⇌ (R)-3-Hydroxyoctanoyl-[acyl-carrier protein] + NADP+ | cytosol | 2.3.1.86 | WP_007093673.1 or WP_007093868.1 or WP_007095246.1 | -
3-hydroxyacyl-[acyl-carrier-protein] dehydratase (n-C8:0) | (R)-3-Hydroxyoctanoyl-[acyl-carrier protein] → H2O + Trans-Oct-2-enoyl-[acyl-carrier protein] | cytosol | 4.2.1.59 | - | -
Enoyl-[acyl-carrier-protein] reductase (NADH) (n-C8:0) | H+ + NADH + Trans-Oct-2-enoyl-[acyl-carrier protein] → NAD+ + Octanoyl-ACP (n-C8:0ACP) | cytosol | 2.3.1.- | WP_007094524.1 or WP_007094704.1 | -
3-oxoacyl-[acyl-carrier-protein] synthase (n-C10:0) | H+ + Malonyl-[acyl-carrier protein] + Octanoyl-ACP (n-C8:0ACP) → 3-Oxodecanoyl-[acyl-carrier protein] + Acyl carrier protein + CO2 | cytosol | 2.3.1.86 | WP_007095830.1 or WP_007095950.1 | -
3-oxoacyl-[acyl-carrier-protein] reductase (n-C10:0) | 3-Oxodecanoyl-[acyl-carrier protein] + H+ + NADPH ⇌ (R)-3-Hydroxydecanoyl-[acyl-carrier protein] + NADP+ | cytosol | 2.3.1.86 | WP_007093673.1 or WP_007093868.1 or WP_007095246.1 | -
3-hydroxyacyl-[acyl-carrier-protein] dehydratase (n-C10:0) | (R)-3-Hydroxydecanoyl-[acyl-carrier protein] → H2O + Trans-Dec-2-enoyl-[acyl-carrier protein] | cytosol | 4.2.1.59 | - | -
Enoyl-[acyl-carrier-protein] reductase (NADH) (n-C10:0) | H+ + NADH + Trans-Dec-2-enoyl-[acyl-carrier protein] → Decanoyl-ACP (n-C10:0ACP) + NAD+ | cytosol | 2.3.1.- | WP_007094524.1 or WP_007094704.1 | -
3-oxoacyl-[acyl-carrier-protein] synthase (n-C12:0) | Decanoyl-ACP (n-C10:0ACP) + H+ + Malonyl-[acyl-carrier protein] → 3-Oxododecanoyl-[acyl-carrier protein] + Acyl carrier protein + CO2 | cytosol | 2.3.1.86 | WP_007095830.1 or WP_007095950.1 | -
3-oxoacyl-[acyl-carrier-protein] reductase (n-C12:0) | 3-Oxododecanoyl-[acyl-carrier protein] + H+ + NADPH ⇌ (R)-3-Hydroxydodecanoyl-[acyl-carrier protein] + NADP+ | cytosol | 2.3.1.86 | WP_007093673.1 or WP_007093868.1 or WP_007095246.1 | -
3-hydroxyacyl-[acyl-carrier-protein] dehydratase (n-C12:0) | (R)-3-Hydroxydodecanoyl-[acyl-carrier protein] → H2O + Trans-Dodec-2-enoyl-[acyl-carrier protein] | cytosol | 4.2.1.59 | - | -
Enoyl-[acyl-carrier-protein] reductase (NADH) (n-C12:0) | H+ + NADH + Trans-Dodec-2-enoyl-[acyl-carrier protein] → Dodecanoyl-ACP (n-C12:0ACP) + NAD+ | cytosol | 2.3.1.- | WP_007094524.1 or WP_007094704.1 | -
3-oxoacyl-[acyl-carrier-protein] synthase (n-C14:0) | Dodecanoyl-ACP (n-C12:0ACP) + H+ + Malonyl-[acyl-carrier protein] → 3-Oxotetradecanoyl-[acyl-carrier protein] + Acyl carrier protein + CO2 | cytosol | 2.3.1.86 | WP_007095830.1 or WP_007095950.1 | -
3-oxoacyl-[acyl-carrier-protein] reductase (n-C14:0) | 3-Oxotetradecanoyl-[acyl-carrier protein] + H+ + NADPH ⇌ (R)-3-Hydroxytetradecanoyl-[acyl-carrier protein] + NADP+ | cytosol | 2.3.1.86 | WP_007093673.1 or WP_007093868.1 or WP_007095246.1 | -
3-hydroxyacyl-[acyl-carrier-protein] dehydratase (n-C14:0) | (R)-3-Hydroxytetradecanoyl-[acyl-carrier protein] → H2O + Trans-Tetradec-2-enoyl-[acyl-carrier protein] | cytosol | 4.2.1.59 | - | -
Enoyl-[acyl-carrier-protein] reductase (NADH) (n-C14:0) | H+ + NADH + Trans-Tetradec-2-enoyl-[acyl-carrier protein] → Myristoyl-ACP (n-C14:0ACP) + NAD+ | cytosol | 2.3.1.- | WP_007094524.1 or WP_007094704.1 | -
3-oxoacyl-[acyl-carrier-protein] synthase (n-C16:0) | H+ + Malonyl-[acyl-carrier protein] + Myristoyl-ACP (n-C14:0ACP) → 3-Oxohexadecanoyl-[acyl-carrier protein] + Acyl carrier protein + CO2 | cytosol | 2.3.1.86 | WP_007095830.1 or WP_007095950.1 | -
3-oxoacyl-[acyl-carrier-protein] reductase (n-C16:0) | 3-Oxohexadecanoyl-[acyl-carrier protein] + H+ + NADPH ⇌ R-3-hydroxypalmitoyl-[acyl-carrier protein] + NADP+ | cytosol | 2.3.1.86 | WP_007093673.1 or WP_007093868.1 or WP_007095246.1 | -
3-hydroxyacyl-[acyl-carrier-protein] dehydratase (n-C16:0) | R-3-hydroxypalmitoyl-[acyl-carrier protein] → H2O + Trans-Hexadec-2-enoyl-[acyl-carrier protein] | cytosol | 4.2.1.59 | - | -
Enoyl-[acyl-carrier-protein] reductase (NADH) (n-C16:0) | H+ + NADH + Trans-Hexadec-2-enoyl-[acyl-carrier protein] → NAD+ + Palmitoyl-ACP (n-C16:0ACP) | cytosol | 1.3.1.9 | WP_007094524.1 or WP_007094704.1 | -
3-oxoacyl-[acyl-carrier-protein] synthase (n-C18:0) | H+ + Malonyl-[acyl-carrier protein] + Palmitoyl-ACP (n-C16:0ACP) → 3-Oxooctadecanoyl-[acyl-carrier protein] + Acyl carrier protein + CO2 | cytosol | 2.3.1.41 | WP_007095830.1 or WP_007095950.1 | -
3-oxoacyl-[acyl-carrier-protein] reductase (n-C18:0) | 3-Oxooctadecanoyl-[acyl-carrier protein] + H+ + NADPH ⇌ (R)-3-Hydroxyoctadecanoyl-[acyl-carrier protein] + NADP+ | cytosol | 1.1.1.100 | WP_007093673.1 or WP_007093868.1 or WP_007095246.1 | -
3-hydroxyacyl-[acyl-carrier-protein] dehydratase (n-C18:0) | (R)-3-Hydroxyoctadecanoyl-[acyl-carrier protein] → H2O + Trans-octadec-2-enoyl-[acyl-carrier protein] | cytosol | 4.2.1.61 | - | -
Enoyl-[acyl-carrier-protein] reductase (NADH) (n-C18:0) | H+ + NADH + Trans-octadec-2-enoyl-[acyl-carrier protein] → NAD+ + Octadecanoyl-ACP (n-C18:0ACP) | cytosol | 1.3.1.9 | WP_007094524.1 or WP_007094704.1 | -
Enoyl-[acyl-carrier-protein] reductase (NADPH) (n-C18:0) | H+ + NADPH + Trans-octadec-2-enoyl-[acyl-carrier protein] → NADP+ + Octadecanoyl-ACP (n-C18:0ACP) | cytosol | 1.3.1.10 | WP_007094524.1 | -
Acyl-[acyl-carrier-protein] synthetase (n-C14:0) | Acyl carrier protein + ATP + Tetradecanoate (n-C14:0) → AMP + Myristoyl-ACP (n-C14:0ACP) + Diphosphate | cytosol | 6.2.1.20 | - | -
Fatty-acyl-ACP hydrolase | H2O + Myristoyl-ACP (n-C14:0ACP) → Acyl carrier protein + H+ + Tetradecanoate (n-C14:0) | cytosol | 3.1.2.14 | WP_007094359.1 | -
Acyl-[acyl-carrier-protein] synthetase  (n-C16:0) | Acyl carrier protein + ATP + Hexadecanoate (n-C16:0) → AMP + Palmitoyl-ACP (n-C16:0ACP) + Diphosphate | cytosol | 6.2.1.20 | - | -
Fatty-acyl-ACP hydrolase | H2O + Palmitoyl-ACP (n-C16:0ACP) → Acyl carrier protein + H+ + Hexadecanoate (n-C16:0) | cytosol | 3.1.2.14 | WP_007094359.1 | -
Acyl-[acyl-carrier-protein] synthetase  (n-C16:1) | Acyl carrier protein + ATP + Hexadecenoate (n-C16:1) → AMP + Cis-hexadec-9-enoyl-[acyl-carrier protein] (n-C16:1) + Diphosphate | cytosol | - | - | -
3-oxoacyl-[acyl-carrier-protein] synthase (n-C18:1) | H+ + Cis-hexadec-9-enoyl-[acyl-carrier protein] (n-C16:1) + Malonyl-[acyl-carrier protein] → 3-oxo-cis-vacc-11-enoyl-[acyl-carrier protein] + Acyl carrier protein + CO2 | cytosol | 2.3.1.179 | WP_007095830.1 or WP_007095950.1 | -
3-oxoacyl-[acyl-carrier-protein] reductase (n-C18:1) | 3-oxo-cis-vacc-11-enoyl-[acyl-carrier protein] + H+ + NADPH → (R)-3-hydroxy-cis-vacc-11-enoyl-[acyl-carrier protein] + NADP+ | cytosol | 1.1.1.100 | WP_007093673.1 or WP_007093868.1 or WP_007095246.1 | -
3-hydroxyacyl-[acyl-carrier-protein] dehydratase (n-C18:1) | (R)-3-hydroxy-cis-vacc-11-enoyl-[acyl-carrier protein] → H2O + Trans-3-cis-11-vacceoyl-[acyl-carrier protein] | cytosol | 4.2.1.61 | - | -
Enoyl-[acyl-carrier-protein] reductase (NADH) (n-C18:1) | H+ + NADH + Trans-3-cis-11-vacceoyl-[acyl-carrier protein] → NAD+ + Cis-octadec-11-enoyl-[acyl-carrier protein] (n-C18:1) | cytosol | 1.3.1.9 | WP_007094524.1 or WP_007094704.1 | -
Enoyl-[acyl-carrier-protein] reductase (NADPH) (n-C18:1) | H+ + NADPH + Trans-3-cis-11-vacceoyl-[acyl-carrier protein] → NADP+ + Cis-octadec-11-enoyl-[acyl-carrier protein] (n-C18:1) | cytosol | 1.3.1.10 | WP_007094524.1 | -
Acyl-[acyl-carrier-protein] synthetase  (n-C12:0) | Acyl carrier protein + ATP + Dodecanoate (n-C12:0) → AMP + Dodecanoyl-ACP (n-C12:0ACP) + Diphosphate | cytosol | 6.2.1. | - | -
Acyl-[acyl-carrier-protein] synthetase  (n-C10:0) | Acyl carrier protein + ATP + Decanoate (n-C10:0) → AMP + Decanoyl-ACP (n-C10:0ACP) + Diphosphate | cytosol | 6.2.1.20 | - | -
Fatty-acyl-ACP hydrolase | Decanoyl-ACP (n-C10:0ACP) + H2O → Acyl carrier protein + Decanoate (n-C10:0) + H+ | cytosol | 3.1.2.21 | WP_007094359.1 | -
Acyl-[acyl-carrier-protein] synthetase  (n-C8:0) | Acyl carrier protein + ATP + Octanoate (n-C8:0) → AMP + Octanoyl-ACP (n-C8:0ACP) + Diphosphate | cytosol | 6.2.1. | - | -
Fatty-acyl-ACP hydrolase | H2O + Octanoyl-ACP (n-C8:0ACP) → Acyl carrier protein + H+ + Octanoate (n-C8:0) | cytosol | 3.1.2.21 | WP_007094359.1 | -
Fatty-acyl-ACP hydrolase | H2O + Cis-hexadec-9-enoyl-[acyl-carrier protein] (n-C16:1) → Acyl carrier protein + H+ + Hexadecenoate (n-C16:1) | cytosol | 3.1.2.14 | WP_007094359.1 | -
Enoyl-[acyl-carrier-protein] reductase (NADPH) (n-C16:0) | H+ + NADPH + Trans-Hexadec-2-enoyl-[acyl-carrier protein] → NADP+ + Palmitoyl-ACP (n-C16:0ACP) | cytosol | 1.3.1.10 | WP_007094524.1 | -
Enoyl-[acyl-carrier-protein] reductase (NADPH) (n-C14:0) | H+ + NADPH + Trans-Tetradec-2-enoyl-[acyl-carrier protein] → Myristoyl-ACP (n-C14:0ACP) + NADP+ | cytosol | 2.3.1.86 | WP_007094524.1 | -
Enoyl-[acyl-carrier-protein] reductase (NADPH) (n-C12:0) | H+ + NADPH + Trans-Dodec-2-enoyl-[acyl-carrier protein] → Dodecanoyl-ACP (n-C12:0ACP) + NADP+ | cytosol | 2.3.1.86 | WP_007094524.1 | -
Enoyl-[acyl-carrier-protein] reductase (NADPH) (n-C10:0) | H+ + NADPH + Trans-Dec-2-enoyl-[acyl-carrier protein] → Decanoyl-ACP (n-C10:0ACP) + NADP+ | cytosol | 2.3.1.86 | WP_007094524.1 | -
Trans-2-decenoyl-ACP isomerase | Trans-Dec-2-enoyl-[acyl-carrier protein] ⇌ Cis-dec-3-enoyl-[acyl-carrier protein] (n-C10:1) | cytosol | - | - | -
3-oxoacyl-[acyl-carrier-protein] synthase (n-C12:1) | Cis-dec-3-enoyl-[acyl-carrier protein] (n-C10:1) + H+ + Malonyl-[acyl-carrier protein] → 3-oxo-cis-dodec-5-enoyl-[acyl-carrier protein] + Acyl carrier protein + CO2 | cytosol | 2.3.1.41 | WP_007095830.1 or WP_007095950.1 | -
3-oxoacyl-[acyl-carrier-protein] reductase (n-C12:1) | 3-oxo-cis-dodec-5-enoyl-[acyl-carrier protein] + H+ + NADPH → (R)-3-hydroxy-cis-dodec-5-enoyl-[acyl-carrier protein] + NADP+ | cytosol | 1.1.1.100 | WP_007093673.1 or WP_007093868.1 or WP_007095246.1 | -
3-hydroxyacyl-[acyl-carrier-protein] dehydratase (n-C12:1) | (R)-3-hydroxy-cis-dodec-5-enoyl-[acyl-carrier protein] → H2O + Trans-3-cis-5-dodecenoyl-[acyl-carrier protein] | cytosol | 4.2.1.61 | - | -
Enoyl-[acyl-carrier-protein] reductase (NADH) (n-C12:1) | H+ + NADH + Trans-3-cis-5-dodecenoyl-[acyl-carrier protein] → Cis-dodec-5-enoyl-[acyl-carrier protein] (n-C12:1) + NAD+ | cytosol | 1.3.1.9 | WP_007094524.1 or WP_007094704.1 | -
3-oxoacyl-[acyl-carrier-protein] synthase (n-C14:1) | Cis-dodec-5-enoyl-[acyl-carrier protein] (n-C12:1) + H+ + Malonyl-[acyl-carrier protein] → 3-oxo-cis-myristol-7-eoyl-[acyl-carrier protein] + Acyl carrier protein + CO2 | cytosol | 2.3.1.41 | WP_007095830.1 or WP_007095950.1 | -
3-oxoacyl-[acyl-carrier-protein] reductase (n-C14:1) | 3-oxo-cis-myristol-7-eoyl-[acyl-carrier protein] + H+ + NADPH → (R)-3-hydroxy-cis-myristol-7-eoyl-[acyl-carrier protein] + NADP+ | cytosol | 1.1.1.100 | WP_007093673.1 or WP_007093868.1 or WP_007095246.1 | -
3-hydroxyacyl-[acyl-carrier-protein] dehydratase (n-C14:1) | (R)-3-hydroxy-cis-myristol-7-eoyl-[acyl-carrier protein] → H2O + Trans-3-cis-7-myristoleoyl-[acyl-carrier protein] | cytosol | 4.2.1.61 | - | -
Enoyl-[acyl-carrier-protein] reductase (NADH) (n-C14:1) | H+ + NADH + Trans-3-cis-7-myristoleoyl-[acyl-carrier protein] → NAD+ + Cis-tetradec-7-enoyl-[acyl-carrier protein] (n-C14:1) | cytosol | 1.3.1.9 | WP_007094524.1 or WP_007094704.1 | -
3-oxoacyl-[acyl-carrier-protein] synthase (n-C16:1) | H+ + Malonyl-[acyl-carrier protein] + Cis-tetradec-7-enoyl-[acyl-carrier protein] (n-C14:1) → 3-oxo-cis-palm-9-eoyl-[acyl-carrier protein] + Acyl carrier protein + CO2 | cytosol | 2.3.1.41 | WP_007095830.1 or WP_007095950.1 | -
3-oxoacyl-[acyl-carrier-protein] reductase (n-C16:1) | 3-oxo-cis-palm-9-eoyl-[acyl-carrier protein] + H+ + NADPH → (R)-3-hydroxy-cis-palm-9-eoyl-[acyl-carrier protein] + NADP+ | cytosol | 1.1.1.100 | WP_007093673.1 or WP_007093868.1 or WP_007095246.1 | -
3-hydroxyacyl-[acyl-carrier-protein] dehydratase (n-C16:1) | (R)-3-hydroxy-cis-palm-9-eoyl-[acyl-carrier protein] → H2O + Trans-3-cis-9-palmitoleoyl-[acyl-carrier protein] | cytosol | 4.2.1.61 | - | -
Enoyl-[acyl-carrier-protein] reductase (NADH) (n-C16:1) | H+ + NADH + Trans-3-cis-9-palmitoleoyl-[acyl-carrier protein] → Cis-hexadec-9-enoyl-[acyl-carrier protein] (n-C16:1) + NAD+ | cytosol | 1.3.1.9 | WP_007094524.1 or WP_007094704.1 | -
Enoyl-[acyl-carrier-protein] reductase (NADPH) (n-C16:1) | H+ + NADPH + Trans-3-cis-9-palmitoleoyl-[acyl-carrier protein] → Cis-hexadec-9-enoyl-[acyl-carrier protein] (n-C16:1) + NADP+ | cytosol | 1.3.1.10 | WP_007094524.1 | -
Fatty-acyl-ACP hydrolase | H2O + Cis-tetradec-7-enoyl-[acyl-carrier protein] (n-C14:1) → Acyl carrier protein + H+ + Tetradecenoate (n-C14:1) | cytosol | 3.1.2.14 | WP_007094359.1 | -
Enoyl-[acyl-carrier-protein] reductase (NADPH) (n-C14:1) | H+ + NADPH + Trans-3-cis-7-myristoleoyl-[acyl-carrier protein] → NADP+ + Cis-tetradec-7-enoyl-[acyl-carrier protein] (n-C14:1) | cytosol | 1.3.1.10 | WP_007094524.1 | -
Enoyl-[acyl-carrier-protein] reductase (NADPH) (n-C12:1) | H+ + NADPH + Trans-3-cis-5-dodecenoyl-[acyl-carrier protein] → Cis-dodec-5-enoyl-[acyl-carrier protein] (n-C12:1) + NADP+ | cytosol | 1.3.1.10 | WP_007094524.1 | -
Enoyl-[acyl-carrier-protein] reductase (NADPH) (n-C8:0) | H+ + NADPH + Trans-Oct-2-enoyl-[acyl-carrier protein] → NADP+ + Octanoyl-ACP (n-C8:0ACP) | cytosol | 2.3.1.86 | WP_007094524.1 | -
Enoyl-[acyl-carrier-protein] reductase (NADPH) (n-C6:0) | H+ + NADPH + Trans-Hex-2-enoyl-[acyl-carrier protein] → Hexanoyl-ACP (n-C6:0ACP) + NADP+ | cytosol | 2.3.1.86 | WP_007094524.1 | -
Enoyl-[acyl-carrier-protein] reductase (NADPH) (n-C4:0) | But-2-enoyl-[acyl-carrier protein] + H+ + NADPH → Butyryl-ACP (n-C4:0ACP) + NADP+ | cytosol | 2.3.1.86 | WP_007094524.1 | -
D-alanine-D-alanine ligase (reversible) | 2 D-Alanine + ATP ⇌ ADP + D-Alanyl-D-alanine + H+ + Phosphate | cytosol | 6.3.2.4 | WP_040559768.1 | -
UDP-N-acetylmuramoyl-L-alanyl-D-glutamyl-meso-2,6-diaminopimeloyl-D-alanyl-D-alanine synthetase | D-Alanyl-D-alanine + ATP + UDP-N-acetylmuramoyl-L-alanyl-D-gamma-glutamyl-meso-2,6-diaminopimelate → ADP + H+ + Phosphate + UDP-N-acetylmuramoyl-L-alanyl-D-glutamyl-meso-2,6-diaminopimeloyl-D-alanyl-D-alanine | cytosol | 6.3.2.10 | WP_007096727.1 | -
Phospho-N-acetylmuramoyl-pentapeptide-transferase (meso-2,6-diaminopimelate) | Undecaprenyl phosphate + UDP-N-acetylmuramoyl-L-alanyl-D-glutamyl-meso-2,6-diaminopimeloyl-D-alanyl-D-alanine → Undecaprenyl-diphospho-N-acetylmuramoyl-L-alanyl-D-glutamyl-meso-2,6-diaminopimeloyl-D-alanyl-D-alanine + UMP | cytosol | 2.7.8.13 | WP_007095050.1 | -
UDP-N-acetylglucosamine-N-acetylmuramyl-(pentapeptide)pyrophosphoryl-undecaprenol N-acetylglucosamine transferase | UDP-N-acetyl-D-glucosamine + Undecaprenyl-diphospho-N-acetylmuramoyl-L-alanyl-D-glutamyl-meso-2,6-diaminopimeloyl-D-alanyl-D-alanine → H+ + Undecaprenyl-diphospho-N-acetylmuramoyl-(N-acetylglucosamine)-L-ala-D-glu-meso-2,6-diaminopimeloyl-D-ala-D-ala + UDP | cytosol | 2.4.1.227 | WP_007095047.1 | -
Fatty-acid-CoA ligase (decanoate transport via vectoral Co-A coupling) | ATP [cytosol] + CoA [cytosol] + Decanoate (n-C10:0) [periplasm] + H+ [periplasm] → AMP [cytosol] + Decanoyl-CoA (n-C10:0CoA) [cytosol] + H+ [cytosol] + Diphosphate [cytosol] | several | - | WP_007092958.1 | -
Fatty-acid-CoA ligase (dodecanoate transport via vectoral Co-A coupling) | ATP [cytosol] + CoA [cytosol] + Dodecanoate (n-C12:0) [periplasm] + H+ [periplasm] → AMP [cytosol] + Dodecanoyl-CoA (n-C12:0CoA) [cytosol] + H+ [cytosol] + Diphosphate [cytosol] | several | - | WP_007092958.1 | -
Fatty-acid-CoA thioesterase (dodecanoate) | Dodecanoyl-CoA (n-C12:0CoA) + H2O → CoA + Dodecanoate (n-C12:0) + H+ | cytosol | 3.1.2.2 | - | -
Fatty-acid-CoA ligase (tetradecanoate transport via vectoral Co-A coupling) | ATP [cytosol] + CoA [cytosol] + H+ [periplasm] + Tetradecanoate (n-C14:0) [periplasm] → AMP [cytosol] + H+ [cytosol] + Diphosphate [cytosol] + Tetradecanoyl-CoA (n-C14:0CoA) [cytosol] | several | - | WP_007092958.1 | -
Fatty-acid-CoA thioesterase (tetradecanoate) | H2O + Tetradecanoyl-CoA (n-C14:0CoA) → CoA + H+ + Tetradecanoate (n-C14:0) | cytosol | 3.1.2.2 | WP_007096067.1 | -
Fatty-acid-CoA ligase (tetradecenoate transport via vectoral Co-A coupling) | ATP [cytosol] + CoA [cytosol] + H+ [periplasm] + Tetradecenoate (n-C14:1) [periplasm] → AMP [cytosol] + H+ [cytosol] + Diphosphate [cytosol] + Tetradecenoyl-CoA (n-C14:1CoA) [cytosol] | several | - | WP_007092958.1 | -
Fatty-acid-CoA ligase (hexadecanoate transport via vectoral Co-A coupling) | ATP [cytosol] + CoA [cytosol] + H+ [periplasm] + Hexadecanoate (n-C16:0) [periplasm] → AMP [cytosol] + H+ [cytosol] + Palmitoyl-CoA (n-C16:0CoA) [cytosol] + Diphosphate [cytosol] | several | - | WP_007092958.1 | -
Fatty-acid-CoA thioesterase (hexadecanoate) | H2O + Palmitoyl-CoA (n-C16:0CoA) → CoA + H+ + Hexadecanoate (n-C16:0) | cytosol | 3.1.2.22 | WP_007096067.1 | -
Fatty-acid-CoA ligase (hexadecenoate transport via vectoral Co-A coupling) | ATP [cytosol] + CoA [cytosol] + H+ [periplasm] + Hexadecenoate (n-C16:1) [periplasm] → AMP [cytosol] + H+ [cytosol] + Hexadecenoyl-CoA (n-C16:1CoA) [cytosol] + Diphosphate [cytosol] | several | - | WP_007092958.1 | -
Fatty-acid-CoA thioesterase (hexadecenoate) | H2O + Hexadecenoyl-CoA (n-C16:1CoA) → CoA + H+ + Hexadecenoate (n-C16:1) | cytosol | - | WP_007096067.1 | -
Fatty-acid-CoA ligase (octadecanoate transport via vectoral Co-A coupling) | ATP [cytosol] + CoA [cytosol] + H+ [periplasm] + Octadecanoate (n-C18:0) [periplasm] → AMP [cytosol] + H+ [cytosol] + Diphosphate [cytosol] + Stearoyl-CoA (n-C18:0CoA) [cytosol] | several | - | WP_007092958.1 | -
Fatty-acid-CoA ligase (octadecenoate transport via vectoral Co-A coupling) | ATP [cytosol] + CoA [cytosol] + H+ [periplasm] + Octadecenoate (n-C18:1) [periplasm] → AMP [cytosol] + H+ [cytosol] + Octadecenoyl-CoA (n-C18:1CoA) [cytosol] + Diphosphate [cytosol] | several | - | WP_007092958.1 | -
Fatty-acid-CoA ligase (hexanoate transport via vectoral Co-A coupling) | ATP [cytosol] + CoA [cytosol] + H+ [periplasm] + Hexanoate (n-C6:0) [periplasm] → AMP [cytosol] + H+ [cytosol] + Hexanoyl-CoA (n-C6:0CoA) [cytosol] + Diphosphate [cytosol] | several | - | WP_007092958.1 | -
Fatty-acid-CoA thioesterase (hexanoate) | H2O + Hexanoyl-CoA (n-C6:0CoA) → CoA + H+ + Hexanoate (n-C6:0) | cytosol | - | - | -
Fatty-acid-CoA ligase (octanoate transport via vectoral Co-A coupling) | ATP [cytosol] + CoA [cytosol] + H+ [periplasm] + Octanoate (n-C8:0) [periplasm] → AMP [cytosol] + H+ [cytosol] + Octanoyl-CoA (n-C8:0CoA) [cytosol] + Diphosphate [cytosol] | several | - | WP_007092958.1 | -
Glucosamine-1-phosphate N-acetyltransferase | Acetyl-CoA + D-Glucosamine 1-phosphate → N-Acetyl-D-glucosamine 1-phosphate + CoA + H+ | cytosol | 2.3.1.157 | WP_007094319.1 | -
UDP-N-acetylglucosamine diphosphorylase | N-Acetyl-D-glucosamine 1-phosphate + H+ + UTP → Diphosphate + UDP-N-acetyl-D-glucosamine | cytosol | 2.7.7.23 | WP_007094319.1 | -
UDP-N-acetylglucosamine 1-carboxyvinyltransferase | Phosphoenolpyruvate + UDP-N-acetyl-D-glucosamine → Phosphate + UDP-N-acetyl-3-O-(1-carboxyvinyl)-D-glucosamine | cytosol | 2.5.1.7 | WP_007094409.1 | -
UDP-N-acetylenolpyruvoylglucosamine reductase | H+ + NADPH + UDP-N-acetyl-3-O-(1-carboxyvinyl)-D-glucosamine → NADP+ + UDP-N-acetylmuramate | cytosol | 1.3.1.98 | WP_007096967.1 | -
UDP-N-acetylmuramoyl-L-alanine synthetase | L-Alanine + ATP + UDP-N-acetylmuramate → ADP + H+ + Phosphate + UDP-N-acetylmuramoyl-L-alanine | cytosol | 6.3.2.8 | WP_007095046.1 or WP_040560035.1 | -
UDP-N-acetylmuramoyl-L-alanyl-D-glutamate synthetase | ATP + D-Glutamate + UDP-N-acetylmuramoyl-L-alanine → ADP + H+ + Phosphate + UDP-N-acetylmuramoyl-L-alanyl-D-glutamate | cytosol | 6.3.2.9 | WP_007095049.1 | -
UDP-N-acetylmuramoyl-L-alanyl-D-glutamyl-meso-2,6-diaminopimelate synthetase | Meso-2,6-Diaminoheptanedioate + ATP + UDP-N-acetylmuramoyl-L-alanyl-D-glutamate → ADP + H+ + Phosphate + UDP-N-acetylmuramoyl-L-alanyl-D-gamma-glutamyl-meso-2,6-diaminopimelate | cytosol | 6.3.2.13 | WP_007095051.1 | -
UTP-glucose-1-phosphate uridylyltransferase (irreversible) | D-Glucose 1-phosphate + H+ + UTP → Diphosphate + UDPglucose | cytosol | 2.7.7.9 | WP_007096056.1 | -
UDPglucose 6-dehydrogenase | H2O + 2 NAD+ + UDPglucose → 3 H+ + 2 NADH + UDP-D-glucuronate | cytosol | 1.1.1.22 | WP_007096021.1 | -
Glutamine-fructose-6-phosphate transaminase | D-Fructose 6-phosphate + L-Glutamine → D-Glucosamine 6-phosphate + L-Glutamate | cytosol | 2.6.1.16 | WP_007095544.1 | -
Phosphoglucosamine mutase | D-Glucosamine 1-phosphate ⇌ D-Glucosamine 6-phosphate | cytosol | 5.4.2.10 | - | -
Glutamate racemase | D-Glutamate ⇌ L-Glutamate | cytosol | 5.1.1.3 | WP_007096511.1 | -
Mannose-1-phosphate guanylyltransferase (GDP) | GDP + H+ + D-Mannose 1-phosphate → GDP-D-mannose + Phosphate | cytosol | 2.7.7.22 | WP_040560189.1 | -
GDP-mannose mannosyl hydrolase | GDP-D-mannose + H2O → GDP + H+ + D-Mannose | cytosol | - | - | -
DTDP-4-dehydrorhamnose reductase | DTDP-4-dehydro-6-deoxy-L-mannose + H+ + NADPH → DTDP-L-rhamnose + NADP+ | cytosol | 1.1.1.133 | WP_007095923.1 | -
Undecaprenyl-diphosphatase | H2O + Undecaprenyl diphosphate → H+ + Phosphate + Undecaprenyl phosphate | cytosol | - | WP_007095460.1 | -
Undecaprenyl-diphosphatase (periplasm) | H2O + Undecaprenyl diphosphate → H+ + Phosphate + Undecaprenyl phosphate | extracellular space | - | WP_007095460.1 | -